Organism: Sulfurihydrogenibium azorense Az-Fu1, genome GCF_000021545.1 (Aquificota); 7 of 11 orthologous groups of one pathway present.

- ThiC, 4-amino-2-methyl-5-hydroxymethylpyrimidine (HMP) synthase ThiC (COG0422; EC 4.1.99.17): SULAZ_RS06175 (WP_012674814.1, 452 aa)
  5-amino-1-(5-phospho-beta-D-ribosyl)imidazole + S-adenosyl-L-methionine = 4-amino-2-methyl-5-(phosphooxymethyl)pyrimidine + CO + 5'-deoxyadenosine + formate + L-methionine + 3 H(+)
- ThiD, Hydroxymethylpyrimidine/phosphomethylpyrimidine kinase (COG0351; EC 2.7.1.49;EC 2.7.4.7): SULAZ_RS00190 (WP_012674032.1, 274 aa)
  4-amino-5-hydroxymethyl-2-methylpyrimidine + ATP = 4-amino-2-methyl-5-(phosphooxymethyl)pyrimidine + ADP + H(+); 4-amino-2-methyl-5-(phosphooxymethyl)pyrimidine + ATP = 4-amino-2-methyl-5-(diphosphooxymethyl)pyrimidine + ADP
- ThiS, Sulfur carrier protein ThiS (COG2104): SULAZ_RS05145 (WP_012674416.1, 70 aa), SULAZ_RS06020 (WP_012674128.1, 67 aa)
- ThiE, Thiamine monophosphate synthase (COG0352; EC 2.5.1.3): SULAZ_RS00650 (WP_012674185.1, 181 aa), SULAZ_RS04665 (WP_012674241.1, 204 aa)
  (1) 2-[(2R,5Z)-2-carboxy-4-methylthiazol-5(2H)-ylidene]ethyl phosphate + 4-amino-2-methyl-5-(diphosphooxymethyl)pyrimidine + 2 H(+) = thiamine phosphate + CO2 + diphosphate. (2) 2-(2-carboxy-4-methylthiazol-5-yl)ethyl phosphate + 4-amino-2-methyl-5-(diphosphooxymethyl)pyrimidine + 2 H(+) = thiamine phosphate + CO2 + diphosphate. (3) 4-methyl-5-(2-phosphooxyethyl)-thiazole + 4-amino-2-methyl-5-(diphosphooxymethyl)pyrimidine + H(+) = thiamine phosphate + diphosphate
- ThiG, Thiazole synthase ThiGH, ThiG subunit (COG2022; EC 2.8.1.10): SULAZ_RS07805 (WP_012674292.1, 266 aa)
  [ThiS sulfur-carrier protein]-C-terminal-Gly-aminoethanethioate + 2-iminoacetate + 1-deoxy-D-xylulose 5-phosphate = [ThiS sulfur-carrier protein]-C-terminal Gly-Gly + 2-[(2R,5Z)-2-carboxy-4-methylthiazol-5(2H)-ylidene]ethyl phosphate + 2 H2O + H(+)
- ThiH, 2-iminoacetate synthase ThiH (COG1060; EC 4.1.99.19): SULAZ_RS04800 (WP_012673535.1, 372 aa), SULAZ_RS08095 (WP_012673768.1, 359 aa)
  L-tyrosine + S-adenosyl-L-methionine + NADPH = 2-iminoacetate + 4-methylphenol + 5'-deoxyadenosine + L-methionine + NADP(+)
- ThiL, Thiamine monophosphate kinase (COG0611; EC 2.7.4.16): SULAZ_RS07585 (WP_012674086.1, 311 aa)
  thiamine phosphate + ATP = thiamine diphosphate + ADP
Not found in this genome: ThiI (COG0301), ThiM (COG2145), ThiN (COG1564), ThiR (COG1992)

Pathway or system: Thiamine biosynthesis.
